Exopolysaccharide biosynthesis - Nocardioides euryhalodurans
KEGG pathway noy00543
Organism: Nocardioides euryhalodurans (Prokaryotes > Bacteria > Actinomycetota > Nocardioides)
The steps and any description are KEGG's general ones. This genome's genes are matched to them by orthology.
Class: Metabolism > Glycan biosynthesis and metabolism

[Genes]
  EXE57_05180: undecaprenyl/decaprenyl-phosphate alpha-N-acetylglucosaminyl 1-phosphate transferase [K02851; EC 2.7.8.33, 2.7.8.35]
